Organism: Nitrincola iocasae. Proteins placed by automatic annotation (unreviewed entries).

Sub-pathway: L-glutamate from L-proline
Step 2 of 2: L-glutamate gamma-semialdehyde dehydrogenase (EC 1.2.1.88); proline dehydrogenase (EC 1.5.5.2). Genes: putA (F5I99_01450, A0A5J6L9T2)
  L-glutamate 5-semialdehyde + NAD(+) + H2O = L-glutamate + NADH + 2 H(+) [RHEA:30235]
  L-proline + a quinone = (S)-1-pyrroline-5-carboxylate + a quinol + H(+) [RHEA:23784]

Pathway: L-proline degradation into L-glutamate (amino-acid degradation) in Nitrincola iocasae.
